Organism: Ammoniphilus oxalaticus. Proteins placed by automatic annotation (unreviewed entries).

Other members. Genes: efp (BEP19_01060, A0A419SMT9)

Pathway: polypeptide chain elongation (protein biosynthesis) in Ammoniphilus oxalaticus.
